# Inositol phosphate metabolism - Legionella lansingensis
KEGG pathway llg00562
Organism: Legionella lansingensis (Prokaryotes > Bacteria > other Gammaproteobacteria > Legionella)
Projected from a reference pathway through KEGG orthologs, so not all of it need apply to this organism.
Class: Metabolism > Carbohydrate metabolism

## Reactions
1D-myo-Inositol 3-phosphate => myo-Inositol. 1D-myo-Inositol 3-phosphate + H2O <=> myo-Inositol + Orthophosphate (R01187, EC 3.1.3.25). Catalysed by myo-inositol-1(or 4)-monophosphatase: suhB_1 (44548918_00800).
Inositol 1-phosphate => myo-Inositol. Inositol 1-phosphate + H2O <=> myo-Inositol + Orthophosphate (R01185, EC 3.1.3.25). Catalysed by myo-inositol-1(or 4)-monophosphatase: suhB_1.
3-Oxopropanoate => Acetyl-CoA. 3-Oxopropanoate + CoA + NAD+ <=> Acetyl-CoA + CO2 + NADH + H+ (R00705, EC 1.2.1.18, 1.2.1.27). Catalysed by malonate-semialdehyde dehydrogenase (acetylating) / methylmalonate-semialdehyde dehydrogenase: mmsA (44548918_00134).
3-Oxopropanoate => Acetyl-CoA. 3-Oxopropanoate + CoA + NADP+ <=> Acetyl-CoA + CO2 + NADPH + H+ (R00706, EC 1.2.1.18). Catalysed by malonate-semialdehyde dehydrogenase (acetylating) / methylmalonate-semialdehyde dehydrogenase: mmsA.
Glycerone phosphate => D-Glyceraldehyde 3-phosphate. D-Glyceraldehyde 3-phosphate <=> Glycerone phosphate (R01015, EC 5.3.1.1). Catalysed by triosephosphate isomerase (TIM): tpi (44548918_02511).
myo-Inositol 4-phosphate => myo-Inositol. myo-Inositol 4-phosphate + H2O <=> myo-Inositol + Orthophosphate (R01186, EC 3.1.3.25). Catalysed by myo-inositol-1(or 4)-monophosphatase: suhB_1.
